# Pyrimidine metabolism - Butyrivibrio proteoclasticus
KEGG pathway bpb00240
Organism: Butyrivibrio proteoclasticus (Prokaryotes > Bacteria > Clostridia > Butyrivibrio)
Projected from a reference pathway through KEGG orthologs, so not all of it need apply to this organism.
Class: Metabolism > Nucleotide metabolism

## De novo pyrimidine biosynthesis, glutamine (+ PRPP) => UMP (module M00051, complete in this genome)
Step 1: L-Glutamine => Carbamoyl phosphate. 2 ATP + L-Glutamine + HCO3- + H2O <=> 2 ADP + Orthophosphate + L-Glutamate + Carbamoyl phosphate (R00575, EC 6.3.5.5). Catalysed by carbamoyl-phosphate synthase large subunit: bpr_I2540, carB1 (bpr_I0836), carB2 (bpr_I1679); carbamoyl-phosphate synthase small subunit: carA (bpr_I0835).
Step 2: Carbamoyl phosphate => N-Carbamoyl-L-aspartate. Carbamoyl phosphate + L-Aspartate <=> Orthophosphate + N-Carbamoyl-L-aspartate (R01397, EC 2.1.3.2). Catalysed by aspartate carbamoyltransferase catalytic subunit: pyrB (bpr_I1732); aspartate carbamoyltransferase regulatory subunit: pyrI (bpr_I1733).
Step 3: N-Carbamoyl-L-aspartate <=> (S)-Dihydroorotate. (S)-Dihydroorotate + H2O <=> N-Carbamoyl-L-aspartate (R01993, EC 3.5.2.3). Catalysed by dihydroorotase: pyrC (bpr_I2790).
Step 4: (S)-Dihydroorotate <=> Orotate. (S)-Dihydroorotate + NAD+ <=> Orotate + H+ + NADH (R01869, EC 1.3.1.14). Catalysed by dihydroorotate dehydrogenase electron transfer subunit: bpr_I2789; dihydroorotate dehydrogenase (NAD+) catalytic subunit: pyrD (bpr_I2788).
Step 5: Orotate + 5-Phospho-alpha-D-ribose 1-diphosphate <=> Orotidine 5'-phosphate. Orotidine 5'-phosphate + Diphosphate <=> Orotate + 5-Phospho-alpha-D-ribose 1-diphosphate (R01870, EC 2.4.2.10). Catalysed by orotate phosphoribosyltransferase: pyrE1 (bpr_I0863).
Step 6: Orotidine 5'-phosphate => UMP. Orotidine 5'-phosphate <=> UMP + CO2 (R00965, EC 4.1.1.23). Catalysed by orotidine-5'-phosphate decarboxylase: pyrF (bpr_I0856).

## Pyrimidine ribonucleotide biosynthesis, UMP => UDP/UTP,CDP/CTP (module M00052, partly present)
Step 1: UMP <=> UDP. ATP + UMP <=> ADP + UDP (R00158, EC 2.7.4.22). Catalysed by uridylate kinase: pyrH (bpr_I0953).
Step 2: UDP <=> UTP. Reaction R00156. No gene is listed for this step.
Step 3: UTP => CTP. ATP + UTP + Ammonia <=> ADP + Orthophosphate + CTP (R00571, EC 6.3.4.2). Catalysed by CTP synthase: pyrG (bpr_I0092). Alternatively: ATP + UTP + L-Glutamine + H2O <=> ADP + Orthophosphate + CTP + L-Glutamate (R00573, EC 6.3.4.2). Catalysed by CTP synthase: pyrG.
Step 4: CTP <=> CDP. Reaction R00570. No gene is listed for this step.

## Further reactions
* dUTP => dUMP. dUTP + H2O <=> dUMP + Diphosphate (R02100, EC 3.6.1.23). Catalysed by dUTP diphosphatase: dut (bpr_I1498).
* dUMP => dTMP. dUMP + 5,10-Methylenetetrahydrofolate <=> Dihydrofolate + dTMP (R02101, EC 2.1.1.45). Catalysed by thymidylate synthase: thyA (bpr_I2288).
* Uracil => UMP. UMP + Diphosphate <=> Uracil + 5-Phospho-alpha-D-ribose 1-diphosphate (R00966, EC 2.4.2.9). Catalysed by uracil phosphoribosyltransferase: upp (bpr_I0274).
* UMP => Uridine. UMP + H2O <=> Uridine + Orthophosphate (R00963, EC 3.1.3.5, 3.1.3.-). Catalysed by 5'/3'-nucleotidase: bpr_I0023; pyrimidine 5'-nucleotidase: bpr_I2229; 5'-nucleotidase / UDP-sugar diphosphatase: bpr_III055.
* Uridine => UMP. ATP + Uridine <=> ADP + UMP (R00964, EC 2.7.1.48). Catalysed by uridine kinase: udk (bpr_I0532), bpr_I0923.
* Uridine => UMP. UTP + Uridine <=> UDP + UMP (R00967). Catalysed by uridine kinase: udk, bpr_I0923.
* Uridine => UMP. GTP + Uridine <=> GDP + UMP (R00968, EC 2.7.1.48). Catalysed by uridine kinase: udk, bpr_I0923.
* Uridine => UMP. ITP + Uridine <=> IDP + UMP (R00970). Catalysed by uridine kinase: udk, bpr_I0923.
* Uridine <=> Uracil. Uridine + Orthophosphate <=> Uracil + alpha-D-Ribose 1-phosphate (R01876, EC 2.4.2.3). Catalysed by uridine phosphorylase: udp (bpr_I1561).
* Uridine => UMP. dGTP + Uridine <=> dGDP + UMP (R01880). Catalysed by uridine kinase: udk, bpr_I0923.
* Uridine => UMP. dTTP + Uridine <=> dTDP + UMP (R02097). Catalysed by uridine kinase: udk, bpr_I0923.
* Uridine => UMP. dCTP + Uridine <=> dCDP + UMP (R02327). Catalysed by uridine kinase: udk, bpr_I0923.
* Uridine => UMP. dUTP + Uridine <=> dUDP + UMP (R02332). Catalysed by uridine kinase: udk, bpr_I0923.
* dUMP => Deoxyuridine. dUMP + H2O <=> Deoxyuridine + Orthophosphate (R02102, EC 3.1.3.5, 3.1.3.89, 3.1.3.-). Catalysed by 5'/3'-nucleotidase: bpr_I0023; 5'-deoxynucleotidase: bpr_I2014; pyrimidine 5'-nucleotidase: bpr_I2229; 5'-nucleotidase / UDP-sugar diphosphatase: bpr_III055.
* Deoxyuridine => dUMP. ATP + Deoxyuridine <=> ADP + dUMP (R02099, EC 2.7.1.21). Catalysed by thymidine kinase: tdk (bpr_I0471).
* Deoxyuridine <=> Uracil. Deoxyuridine + Orthophosphate <=> Uracil + 2-Deoxy-D-ribose 1-phosphate (R02484, EC 2.4.2.3). Catalysed by uridine phosphorylase: udp.
* dTMP => Thymidine. dTMP + H2O <=> Thymidine + Orthophosphate (R01569, EC 3.1.3.5, 3.1.3.89, 3.1.3.-). Catalysed by 5'/3'-nucleotidase: bpr_I0023; 5'-deoxynucleotidase: bpr_I2014; pyrimidine 5'-nucleotidase: bpr_I2229; 5'-nucleotidase / UDP-sugar diphosphatase: bpr_III055.
* Thymidine => dTMP. ATP + Thymidine <=> ADP + dTMP (R01567, EC 2.7.1.21). Catalysed by thymidine kinase: tdk.
* dTTP => dTMP. dTTP + H2O <=> dTMP + Diphosphate (R11323, EC 3.6.1.-). Catalysed by nucleoside triphosphate pyrophosphatase: maf (bpr_I1727).
* UTP => UMP. UTP + H2O <=> UMP + Diphosphate (R00662, EC 3.6.1.-). Catalysed by nucleoside triphosphate pyrophosphatase: maf.
* UTP => dUTP. UTP + Formate <=> dUTP + CO2 + H2O (R11635, EC 1.1.98.6). Catalysed by ribonucleoside-triphosphate reductase (formate): nrdD1 (bpr_I2918), nrdD2 (bpr_III032), nrdD3 (bpr_II424).
* CTP => CMP. CTP + H2O <=> CMP + Diphosphate (R00515, EC 3.6.1.-). Catalysed by nucleoside triphosphate pyrophosphatase: maf.
* Cytidine => CMP. ATP + Cytidine <=> ADP + CMP (R00513, EC 2.7.1.48). Catalysed by uridine kinase: udk, bpr_I0923.
* CMP => Cytidine. CMP + H2O <=> Cytidine + Orthophosphate (R00511, EC 3.1.3.5, 3.1.3.-). Catalysed by 5'/3'-nucleotidase: bpr_I0023; pyrimidine 5'-nucleotidase: bpr_I2229; 5'-nucleotidase / UDP-sugar diphosphatase: bpr_III055.
* Cytidine => CMP. UTP + Cytidine <=> UDP + CMP (R00516). Catalysed by uridine kinase: udk, bpr_I0923.
* CMP <=> CDP. ATP + CMP <=> ADP + CDP (R00512, EC 2.7.4.25). Catalysed by CMP/dCMP kinase: cmk (bpr_I2037), bpr_I1473.
* dCMP => dUMP. dCMP + H2O <=> dUMP + Ammonia (R01663, EC 3.5.4.12). Catalysed by dCMP deaminase: bpr_I0275.
* dCMP => Deoxycytidine. dCMP + H2O <=> Deoxycytidine + Orthophosphate (R01664, EC 3.1.3.5, 3.1.3.89, 3.1.3.-). Catalysed by 5'/3'-nucleotidase: bpr_I0023; 5'-deoxynucleotidase: bpr_I2014; pyrimidine 5'-nucleotidase: bpr_I2229; 5'-nucleotidase / UDP-sugar diphosphatase: bpr_III055.
* dCMP <=> dCDP. ATP + dCMP <=> ADP + dCDP (R01665, EC 2.7.4.25). Catalysed by CMP/dCMP kinase: cmk, bpr_I1473.
* Deoxycytidine => Deoxyuridine. Deoxycytidine + H2O <=> Deoxyuridine + Ammonia (R02485, EC 3.5.4.5). Catalysed by cytidine deaminase: cdd (bpr_I1556).
* Cytidine => CMP. GTP + Cytidine <=> GDP + CMP (R00517, EC 2.7.1.48). Catalysed by uridine kinase: udk, bpr_I0923.
* Cytidine => CMP. dATP + Cytidine <=> dADP + CMP (R01548). Catalysed by uridine kinase: udk, bpr_I0923.
* Cytidine => Uridine. Cytidine + H2O <=> Uridine + Ammonia (R01878, EC 3.5.4.5). Catalysed by cytidine deaminase: cdd.
* Cytidine => CMP. dGTP + Cytidine <=> dGDP + CMP (R02091). Catalysed by uridine kinase: udk, bpr_I0923.
* Cytidine => CMP. dCTP + Cytidine <=> dCDP + CMP (R02371). Catalysed by uridine kinase: udk, bpr_I0923.
* Cytidine => CMP. dUTP + Cytidine <=> dUDP + CMP (R02372). Catalysed by uridine kinase: udk, bpr_I0923.
* CTP => dCTP. CTP + Formate <=> dCTP + CO2 + H2O (R11636, EC 1.1.98.6). Catalysed by ribonucleoside-triphosphate reductase (formate): nrdD1, nrdD2, nrdD3.
* 2',3'-Cyclic UMP => 3'-UMP. 2',3'-Cyclic UMP + H2O <=> 3'-UMP (R03538, EC 3.1.4.16). Catalysed by 2',3'-cyclic-nucleotide 2'-phosphodiesterase / 3'-nucleotidase: bpr_I2809.
* 3'-UMP => Uridine. 3'-UMP + H2O <=> Uridine + Orthophosphate (R01877, EC 3.1.3.6). Catalysed by 2',3'-cyclic-nucleotide 2'-phosphodiesterase / 3'-nucleotidase: bpr_I2809; 5'/3'-nucleotidase: bpr_I0023.
* 2',3'-Cyclic CMP => 3'-CMP. 2',3'-Cyclic CMP + H2O <=> 3'-CMP (R03929, EC 3.1.4.16). Catalysed by 2',3'-cyclic-nucleotide 2'-phosphodiesterase / 3'-nucleotidase: bpr_I2809.
* 3'-CMP => Cytidine. 3'-CMP + H2O <=> Cytidine + Orthophosphate (R02370, EC 3.1.3.6). Catalysed by 2',3'-cyclic-nucleotide 2'-phosphodiesterase / 3'-nucleotidase: bpr_I2809; 5'/3'-nucleotidase: bpr_I0023.

## Compounds on the reference map, across all species
UDP; DNA; RNA; CMP; CTP; L-Glutamine; UTP; Urea; beta-Alanine; UMP; Uracil; CDP; 5-Phospho-alpha-D-ribose 1-diphosphate; Carbamoyl phosphate; Thymine; Thymidine; 3-Oxopropanoate; dCMP; Orotate; Uridine; (S)-Dihydroorotate; dTDP; dTMP; dUMP; Cytosine; Malonate; 5,6-Dihydrouracil; N-Carbamoyl-L-aspartate; dCTP; dTTP; dUTP; Cytidine; Deoxyuridine; 2-Deoxy-D-ribose 1-phosphate; dCDP; Barbiturate; Deoxycytidine; 3',5'-Cyclic CMP; 3-Hydroxypropanoate; Orotidine 5'-phosphate; Pseudouridine 5'-phosphate; (R)-3-Amino-2-methylpropanoate; dUDP; 3'-UMP; Carbamate; Pseudouridine; Methylmalonate; 2',3'-Cyclic CMP; 2',3'-Cyclic UMP; 5-Methylcytosine; 3-Ureidopropionate; 5-Hydroxymethyldeoxycytidylate; 5-Methylbarbiturate; 3'-CMP; P1,P4-Bis(5'-uridyl) tetraphosphate; 2'-Deoxy-5-hydroxymethylcytidine-5'-diphosphate; 2'-Deoxy-5-hydroxymethylcytidine-5'-triphosphate; 3-Oxo-3-ureidopropanoate; (Z)-3-Ureidoacrylate peracid; (Z)-3-Peroxyaminoacrylate; Aminoacrylate; Ureidoacrylate; 3-Oxo-3-ureidoisobutyrate; (R)-5,6-Dihydrothymine; (R)-3-Ureidoisobutyrate; 3',5'-Cyclic UMP

## Modules complete in this genome
* De novo pyrimidine biosynthesis, glutamine (+ PRPP) => UMP (M00051)

## Related pathways
* Pentose phosphate pathway; Arginine biosynthesis; Alanine, aspartate and glutamate metabolism; Valine, leucine and isoleucine degradation; beta-Alanine metabolism
